# Chloroalkane and chloroalkene degradation - Mycobacterium liflandii
KEGG pathway mli00625
Organism: Mycobacterium liflandii (Prokaryotes > Bacteria > Actinomycetota > Mycobacterium)
Projected from a reference pathway through KEGG orthologs, so not all of it need apply to this organism.
Class: Metabolism > Xenobiotics biodegradation and metabolism

Reactions
1,2-Dichloroethane => 2-Chloroethanol. 1,2-Dichloroethane + H2O <=> 2-Chloroethanol + Hydrochloric acid (R05284, EC 3.8.1.5). Catalysed by haloalkane dehalogenase: dhaA_1 (MULP_00098), dhaA (MULP_04277), MULP_04652.
Chloroacetaldehyde => Chloroacetic acid. Chloroacetaldehyde + NAD+ + H2O <=> Chloroacetic acid + NADH + H+ (R05286, EC 1.2.1.3). Catalysed by aldehyde dehydrogenase (NAD+): MULP_00337, MULP_00467, MULP_02641, MULP_04137, aldA_2 (MULP_04523), MULP_04936, aldA (MULP_05171).
Chloroacetic acid => Glycolate. Chloroacetic acid + H2O <=> Glycolate + Hydrochloric acid (R05287, EC 3.8.1.2). Catalysed by 2-haloacid dehalogenase: MULP_03641.
trans-1,3-Dichloropropene => trans-3-Chloro-2-propene-1-ol. trans-1,3-Dichloropropene + H2O <=> trans-3-Chloro-2-propene-1-ol + Hydrochloric acid (R05367, EC 3.8.1.5). Catalysed by haloalkane dehalogenase: dhaA_1, dhaA, MULP_04652.
trans-3-Chloro-2-propene-1-ol => trans-3-Chloroallyl aldehyde. trans-3-Chloro-2-propene-1-ol + NAD+ <=> trans-3-Chloroallyl aldehyde + NADH + H+ (R05233, EC 1.1.1.1). Catalysed by S-(hydroxymethyl)glutathione dehydrogenase / alcohol dehydrogenase: adhB (MULP_05179); acetaldehyde dehydrogenase / alcohol dehydrogenase: MULP_04274; alcohol dehydrogenase, propanol-preferring: adhA (MULP_02492), adhX (MULP_05152).
trans-3-Chloroallyl aldehyde => trans-3-Chloroacrylic acid. trans-3-Chloroallyl aldehyde + H2O <=> trans-3-Chloroacrylic acid + 2 H+ (R05237, EC 1.2.1.3). Catalysed by aldehyde dehydrogenase (NAD+): MULP_00337, MULP_00467, MULP_02641, MULP_04137, aldA_2, MULP_04936, aldA.
cis-1,3-Dichloropropene => cis-3-Chloro-2-propene-1-ol. cis-1,3-Dichloropropene + H2O <=> cis-3-Chloro-2-propene-1-ol + Hydrochloric acid (R05368, EC 3.8.1.5). Catalysed by haloalkane dehalogenase: dhaA_1, dhaA, MULP_04652.
cis-3-Chloro-2-propene-1-ol => cis-3-Chloroallyl aldehyde. cis-3-Chloro-2-propene-1-ol + NAD+ <=> cis-3-Chloroallyl aldehyde + NADH + H+ (R05234, EC 1.1.1.1). Catalysed by S-(hydroxymethyl)glutathione dehydrogenase / alcohol dehydrogenase: adhB; acetaldehyde dehydrogenase / alcohol dehydrogenase: MULP_04274; alcohol dehydrogenase, propanol-preferring: adhA, adhX.
cis-3-Chloroallyl aldehyde => cis-3-Chloroacrylic acid. cis-3-Chloroallyl aldehyde + H2O <=> cis-3-Chloroacrylic acid + 2 H+ (R05238, EC 1.2.1.3). Catalysed by aldehyde dehydrogenase (NAD+): MULP_00337, MULP_00467, MULP_02641, MULP_04137, aldA_2, MULP_04936, aldA.
